# RNA processing > RNA modification > pseudouridylation > H/ACA small nucleolar ribonucleoprotein (snoRNP) RNA pseudouridylation complex > Gar1 core component

Organism: Arabidopsis thaliana
Source: MapMan bin assignment (Mercator4 X4, Ensembl Plants 39)

Genes assigned to this bin (1):
- AT5G18180 (H/ACA ribonucleoprotein complex, subunit Gar1/Naf1 protein)

Identifier: 16.7.2.1.2
Parent bin: RNA processing > RNA modification > pseudouridylation > H/ACA small nucleolar ribonucleoprotein (snoRNP) RNA pseudouridylation complex
